# Biotin metabolism - Pseudoalteromonas maricaloris DSM 15914
KEGG pathway pmaz00780
Organism: Pseudoalteromonas maricaloris DSM 15914 (Prokaryotes > Bacteria > other Gammaproteobacteria > Pseudoalteromonas)
Derived from the reference map by orthology, which does not show that the pathway is active here.
Class: Metabolism > Metabolism of cofactors and vitamins

[Biotin biosynthesis, pimeloyl-ACP/CoA => biotin (module M00123, complete in this genome)]
Step 1: Pimeloyl-[acyl-carrier protein] => 8-Amino-7-oxononanoate. Pimeloyl-[acyl-carrier protein] + L-Alanine <=> 8-Amino-7-oxononanoate + Acyl-carrier protein + CO2 (R10124, EC 2.3.1.47). Catalysed by 8-amino-7-oxononanoate synthase: R5H13_09355.
Step 2: New starting compound: Pimeloyl-CoA => 8-Amino-7-oxononanoate. Pimeloyl-CoA + L-Alanine <=> 8-Amino-7-oxononanoate + CoA + CO2 (R03210, EC 2.3.1.47). Catalysed by 8-amino-7-oxononanoate synthase: R5H13_09355.
Step 3: 8-Amino-7-oxononanoate => 7,8-Diaminononanoate. S-Adenosyl-L-methionine + 8-Amino-7-oxononanoate <=> S-Adenosyl-4-methylthio-2-oxobutanoate + 7,8-Diaminononanoate (R03231, EC 2.6.1.62). Catalysed by adenosylmethionine---8-amino-7-oxononanoate aminotransferase: bioA (R5H13_09345).
Step 4: 7,8-Diaminononanoate => Dethiobiotin. ATP + 7,8-Diaminononanoate + CO2 <=> ADP + Orthophosphate + Dethiobiotin (R03182, EC 6.3.3.3). Catalysed by dethiobiotin synthetase: bioD (R5H13_09365).
Step 5: Dethiobiotin => Biotin. Dethiobiotin + Sulfur donor + 2 S-Adenosyl-L-methionine + 2 e- + 2 H+ <=> Biotin + 2 L-Methionine + 2 5'-Deoxyadenosine (R01078, EC 2.8.1.6). Catalysed by biotin synthase: bioB (R5H13_09350).

[Pimeloyl-ACP biosynthesis, BioC-BioH pathway, malonyl-ACP => pimeloyl-ACP (module M00572, partly present)]
Step 1: Malonyl-[acyl-carrier protein] => Malonyl-[acp] methyl ester. S-Adenosyl-L-methionine + Malonyl-[acyl-carrier protein] <=> S-Adenosyl-L-homocysteine + Malonyl-[acp] methyl ester (R09543, EC 2.1.1.197). Catalysed by malonyl-CoA O-methyltransferase: R5H13_09360.
Step 2: Malonyl-[acp] methyl ester => 3-Ketoglutaryl-[acp] methyl ester. Malonyl-[acp] methyl ester + Malonyl-[acyl-carrier protein] <=> 3-Ketoglutaryl-[acp] methyl ester + CO2 + Acyl-carrier protein (R10115, EC 2.3.1.179, 2.3.1.41). Catalysed by 3-oxoacyl-[acyl-carrier-protein] synthase I: fabB (R5H13_11440); 3-oxoacyl-[acyl-carrier-protein] synthase II: R5H13_05940, fabF (R5H13_10815).
Step 3: 3-Ketoglutaryl-[acp] methyl ester => 3-Hydroxyglutaryl-[acp] methyl ester. 3-Ketoglutaryl-[acp] methyl ester + NADPH + H+ <=> 3-Hydroxyglutaryl-[acp] methyl ester + NADP+ (R10116, EC 1.1.1.100). Catalysed by 3-oxoacyl-[acyl-carrier protein] reductase: R5H13_05920, fabG (R5H13_07835), R5H13_10430, fabG (R5H13_10825), R5H13_13315.
Step 4: 3-Hydroxyglutaryl-[acp] methyl ester => Enoylglutaryl-[acp] methyl ester. 3-Hydroxyglutaryl-[acp] methyl ester <=> Enoylglutaryl-[acp] methyl ester + H2O (R10117, EC 4.2.1.59). Catalysed by 3-hydroxyacyl-[acyl-carrier-protein] dehydratase: fabZ (R5H13_05925), fabZ (R5H13_12080), fabZ (R5H13_13300), R5H13_13335.
Step 5: Enoylglutaryl-[acp] methyl ester => Glutaryl-[acp] methyl ester. Reaction R10118. No gene is listed for this step.
Step 6: Glutaryl-[acp] methyl ester => 3-Ketopimeloyl-[acp] methyl ester. Glutaryl-[acp] methyl ester + Malonyl-[acyl-carrier protein] <=> 3-Ketopimeloyl-[acp] methyl ester + CO2 + Acyl-carrier protein (R10119, EC 2.3.1.179, 2.3.1.41). Catalysed by 3-oxoacyl-[acyl-carrier-protein] synthase I: fabB; 3-oxoacyl-[acyl-carrier-protein] synthase II: R5H13_05940, fabF.
Step 7: 3-Ketopimeloyl-[acp] methyl ester => 3-Hydroxypimeloyl-[acp] methyl ester. 3-Ketopimeloyl-[acp] methyl ester + NADPH + H+ <=> 3-Hydroxypimeloyl-[acp] methyl ester + NADP+ (R10120, EC 1.1.1.100). Catalysed by 3-oxoacyl-[acyl-carrier protein] reductase: R5H13_05920, fabG, R5H13_10430, R5H13_13315.
Step 8: 3-Hydroxypimeloyl-[acp] methyl ester => Enoylpimeloyl-[acp] methyl ester. 3-Hydroxypimeloyl-[acp] methyl ester <=> Enoylpimeloyl-[acp] methyl ester + H2O (R10121, EC 4.2.1.59). Catalysed by 3-hydroxyacyl-[acyl-carrier-protein] dehydratase: fabZ, R5H13_13335.
Step 9: Enoylpimeloyl-[acp] methyl ester => Pimeloyl-[acyl-carrier protein] methyl ester. Reaction R10122. No gene is listed for this step.
Step 10: Pimeloyl-[acyl-carrier protein] methyl ester => Pimeloyl-[acyl-carrier protein]. Pimeloyl-[acyl-carrier protein] methyl ester + H2O <=> Pimeloyl-[acyl-carrier protein] + Methanol (R09725, EC 3.1.1.85). Catalysed by pimeloyl-[acyl-carrier protein] methyl ester esterase: bioH (R5H13_17640).

[Further reactions]
* 8-Amino-7-(carboxyamino)nonanoate => Dethiobiotin. 8-Amino-7-(carboxyamino)nonanoate + ATP <=> Dethiobiotin + ADP + Orthophosphate (R12934, EC 6.3.3.3). Catalysed by dethiobiotin synthetase: bioD.
* Biotin => Biotinyl-5'-AMP. ATP + Biotin <=> Diphosphate + Biotinyl-5'-AMP (R01074, EC 6.3.4.15). Catalysed by BirA family transcriptional regulator, biotin operon repressor / biotin---[acetyl-CoA-carboxylase] ligase: birA (R5H13_01065).
* Biotinyl-5'-AMP => Holo-[carboxylase]. Biotinyl-5'-AMP + Apo-[carboxylase] <=> AMP + Holo-[carboxylase] (R05145, EC 6.3.4.15). Catalysed by BirA family transcriptional regulator, biotin operon repressor / biotin---[acetyl-CoA-carboxylase] ligase: birA.

[Modules complete in this genome]
* Biotin biosynthesis, pimeloyl-ACP/CoA => biotin (M00123)
